A KEGG organism pathway
Organism: Natrinema sp. J7-2 (Prokaryotes > Archaea > Methanobacteriota > Natrinema)
Genes are placed on KEGG's reference pathway by orthology. The organism may not use every step.
Only part of this genome's gene assignments is listed here.

Genes:
* NJ7G_1565: anthranilate synthase component I [K01657; EC 4.1.3.27]
* NJ7G_4083: para-aminobenzoate synthase component I [K01657; EC 4.1.3.27]
* NJ7G_1566: glutamine amidotransferase [K01658; EC 4.1.3.27]
* NJ7G_4084: glutamine amidotransferase of anthranilate synthase [K01658; EC 4.1.3.27]
* NJ7G_0111: AMP-dependent synthetase and ligase [K01897; EC 6.2.1.3]
* NJ7G_0182: AMP-dependent synthetase and ligase [K01897; EC 6.2.1.3]
* NJ7G_3331: AMP-dependent synthetase and ligase [K01897; EC 6.2.1.3]
* NJ7G_3539: AMP-dependent synthetase and ligase [K01897; EC 6.2.1.3]
* NJ7G_2471: Extracellular ligand-binding receptor [K01999]
* NJ7G_2769: extracellular ligand-binding receptor [K01999]
* NJ7G_0400: oligopeptide/dipeptide ABC transporter ATPase [K02031]
* NJ7G_1885: oligopeptide/dipeptide ABC transporter, ATPase subunit [K02031]
* NJ7G_1974: oligopeptide/dipeptide ABC transporter, ATPase subunit [K02031]
* NJ7G_2338: oligopeptide/dipeptide ABC transporter ATPase [K02031]
* NJ7G_3818: oligopeptide/dipeptide ABC transporter ATPase [K02031]
* NJ7G_3817: oligopeptide/dipeptide ABC transporter ATPase [K02032]
* NJ7G_0398: binding-protein-dependent transport systems inner membrane component [K02033]
* NJ7G_1882: binding-protein-dependent transport systems inner membrane component [K02033]
* NJ7G_1976: binding-protein-dependent transport systems inner membrane component [K02033]
* NJ7G_2341: binding-protein-dependent transport systems inner membrane component [K02033]
* NJ7G_3820: binding-protein-dependent transporters inner membrane component [K02033]
* NJ7G_0399: ABC-type transport system permease [K02034]
* NJ7G_1883: binding-protein-dependent transport systems inner membrane component [K02034]
* NJ7G_1977: binding-protein-dependent transport systems inner membrane component [K02034]
* NJ7G_2340: binding-protein-dependent transport systems inner membrane component [K02034]
* NJ7G_3819: binding-protein-dependent transporters inner membrane component [K02034]
* NJ7G_0397: family 5 extracellular solute-binding protein [K02035]
* NJ7G_1881: extracellular solute-binding protein family 5 [K02035]
* NJ7G_1975: family 5 extracellular solute-binding protein [K02035]
* NJ7G_3111: extracellular solute-binding protein family 5 [K02035]
* NJ7G_3114: extracellular solute-binding protein family 5 [K02035]
* NJ7G_3821: extracellular solute-binding protein family 5 [K02035]
* NJ7G_2793: ABC transporter-related protein [K02052]
* NJ7G_2791: binding-protein-dependent transport systems inner membrane component [K02053]
* NJ7G_2792: binding-protein-dependent transport systems inner membrane component [K02053]
* NJ7G_2790: extracellular solute-binding protein family 1 [K02055]
* NJ7G_0290: GTP-binding signal recognition particle SRP54 G-domain protein [K03106; EC 3.6.5.4]
* NJ7G_0307: fused signal recognition particle receptor [K03110]
* NJ7G_1124: SptB [K14645; EC 3.4.21.-]
* NJ7G_1125: SptA [K14645; EC 3.4.21.-]
* NJ7G_2697: SptC [K14645; EC 3.4.21.-]

Name of this pathway: Quorum sensing - Natrinema sp. J7-2
KEGG pathway nat02024
Class: Cellular Processes > Cellular community - prokaryotes

Quorum sensing (QS) is a regulatory system that allows bacteria to share information about cell density and adjust gene expression accordingly. All QS bacteria produce and release chemical signal molecules called autoinducers (AIs) that increase in concentration as a function of cell density. The most commonly studied AIs belong to one of the following three categories: acylated homoserine lactones, also referred to as AI-1, used by Gram-negative bacteria; peptide signals, used by Gram-positive bacteria; and AI-2, used by both Gram-negative and Gram-positive bacteria. QS can be divided into at least 4 steps: production of AIs by the bacterial cell; release of AIs, either actively or passively, into the surrounding environment; recognition of AIs by specific receptors; and leading to changes in gene regulation once they exceed a threshold concentration. The processes controlled by QS include virulence, competence, conjugation, antibiotic production, motility, sporulation, and biofilm formation.
